Organism: Leminorella richardii. Proteins placed by automatic annotation (unreviewed entries).

Sub-pathway: AMP from ADP
Step 1 of 1: adenylate kinase (EC 2.7.4.3). Genes: adk (NCTC12151_01193, A0A2X4UF93)
  AMP + ATP = 2 ADP [RHEA:12973]

Sub-pathway: AMP from adenine
Step 1 of 1: adenine phosphoribosyltransferase (EC 2.4.2.7). Genes: apt (NCTC12151_01188, A0A2X4XPD7)
  AMP + diphosphate = 5-phospho-alpha-D-ribose 1-diphosphate + adenine [RHEA:16609]

Pathway: AMP biosynthesis via salvage pathway (purine metabolism) in Leminorella richardii.
